A KEGG organism pathway
Organism: Ignisphaera aggregans (Prokaryotes > Archaea > Thermoproteota > Ignisphaera)
Genes are placed on KEGG's reference pathway by orthology. The organism may not use every step.

[Reactions]
* L-Tyrosine => L-Tyrosyl-tRNA(Tyr). ATP + L-Tyrosine + tRNA(Tyr) <=> AMP + Diphosphate + L-Tyrosyl-tRNA(Tyr) (R02918, EC 6.1.1.1). Catalysed by tyrosyl-tRNA synthetase: Igag_0537.
* L-Alanine => L-Alanyl-tRNA. ATP + L-Alanine + tRNA(Ala) <=> AMP + Diphosphate + L-Alanyl-tRNA (R03038, EC 6.1.1.7). Catalysed by alanyl-tRNA synthetase: Igag_1163.
* L-Arginine => L-Arginyl-tRNA(Arg). ATP + L-Arginine + tRNA(Arg) <=> AMP + Diphosphate + L-Arginyl-tRNA(Arg) (R03646, EC 6.1.1.19). Catalysed by arginyl-tRNA synthetase: Igag_1370.
* L-Aspartate => L-Aspartyl-tRNA(Asn). ATP + L-Aspartate + tRNA(Asn) <=> AMP + Diphosphate + L-Aspartyl-tRNA(Asn) (R03647, EC 6.1.1.23). Catalysed by nondiscriminating aspartyl-tRNA synthetase: Igag_0068.
* L-Asparaginyl-tRNA(Asn) => L-Aspartyl-tRNA(Asn). L-Asparaginyl-tRNA(Asn) + L-Glutamate + Orthophosphate + ADP <=> L-Aspartyl-tRNA(Asn) + L-Glutamine + ATP + H2O (R04212, EC 6.3.5.6). Catalysed by aspartyl-tRNA(Asn)/glutamyl-tRNA(Gln) amidotransferase subunit A: Igag_1055; aspartyl-tRNA(Asn)/glutamyl-tRNA(Gln) amidotransferase subunit B: Igag_1054; aspartyl-tRNA(Asn)/glutamyl-tRNA(Gln) amidotransferase subunit C: Igag_1056.
* L-Cysteine => L-Cysteinyl-tRNA(Cys). ATP + L-Cysteine + tRNA(Cys) <=> AMP + Diphosphate + L-Cysteinyl-tRNA(Cys) (R03650, EC 6.1.1.16). Catalysed by cysteinyl-tRNA synthetase: Igag_1205.
* Glutaminyl-tRNA => L-Glutamyl-tRNA(Gln). Glutaminyl-tRNA + L-Glutamate + Orthophosphate + ADP <=> L-Glutamyl-tRNA(Gln) + L-Glutamine + ATP + H2O (R03905, EC 6.3.5.7). Catalysed by aspartyl-tRNA(Asn)/glutamyl-tRNA(Gln) amidotransferase subunit A: Igag_1055; aspartyl-tRNA(Asn)/glutamyl-tRNA(Gln) amidotransferase subunit B: Igag_1054; aspartyl-tRNA(Asn)/glutamyl-tRNA(Gln) amidotransferase subunit C: Igag_1056; glutamyl-tRNA(Gln) amidotransferase subunit E: Igag_0025; glutamyl-tRNA(Gln) amidotransferase subunit D: Igag_0247.
* Glycine => Glycyl-tRNA(Gly). ATP + Glycine + tRNA(Gly) <=> AMP + Diphosphate + Glycyl-tRNA(Gly) (R03654, EC 6.1.1.14). Catalysed by glycyl-tRNA synthetase: Igag_1380.
* L-Histidine => L-Histidyl-tRNA(His). ATP + L-Histidine + tRNA(His) <=> AMP + Diphosphate + L-Histidyl-tRNA(His) (R03655, EC 6.1.1.21). Catalysed by histidyl-tRNA synthetase: Igag_0061.
* L-Isoleucine => L-Isoleucyl-tRNA(Ile). ATP + L-Isoleucine + tRNA(Ile) <=> AMP + Diphosphate + L-Isoleucyl-tRNA(Ile) (R03656, EC 6.1.1.5). Catalysed by isoleucyl-tRNA synthetase: Igag_1896.
* L-Leucine => L-Leucyl-tRNA. ATP + L-Leucine + tRNA(Leu) <=> AMP + Diphosphate + L-Leucyl-tRNA (R03657, EC 6.1.1.4). Catalysed by leucyl-tRNA synthetase: Igag_1212.
* L-Lysine => L-Lysyl-tRNA. ATP + L-Lysine + tRNA(Lys) <=> AMP + Diphosphate + L-Lysyl-tRNA (R03658, EC 6.1.1.6). Catalysed by lysyl-tRNA synthetase, class II: Igag_0234.
* L-Methionine => L-Methionyl-tRNA. ATP + L-Methionine + tRNA(Met) <=> AMP + Diphosphate + L-Methionyl-tRNA (R03659, EC 6.1.1.10). Catalysed by methionyl-tRNA synthetase: Igag_1247.
* L-Phenylalanine => L-Phenylalanyl-tRNA(Phe). ATP + L-Phenylalanine + tRNA(Phe) <=> AMP + Diphosphate + L-Phenylalanyl-tRNA(Phe) (R03660, EC 6.1.1.20). Catalysed by phenylalanyl-tRNA synthetase alpha chain: Igag_0539; phenylalanyl-tRNA synthetase beta chain: Igag_0538.
* L-Proline => L-Prolyl-tRNA(Pro). ATP + L-Proline + tRNA(Pro) <=> AMP + Diphosphate + L-Prolyl-tRNA(Pro) (R03661, EC 6.1.1.15). Catalysed by prolyl-tRNA synthetase: Igag_1944.
* L-Serine => L-Seryl-tRNA(Ser). ATP + L-Serine + tRNA(Ser) <=> AMP + Diphosphate + L-Seryl-tRNA(Ser) (R03662, EC 6.1.1.11). Catalysed by seryl-tRNA synthetase: Igag_1920.
* L-Threonine => L-Threonyl-tRNA(Thr). ATP + L-Threonine + tRNA(Thr) <=> AMP + Diphosphate + L-Threonyl-tRNA(Thr) (R03663, EC 6.1.1.3). Catalysed by threonyl-tRNA synthetase: Igag_1463.
* L-Tryptophan => L-Tryptophanyl-tRNA(Trp). ATP + L-Tryptophan + tRNA(Trp) <=> AMP + Diphosphate + L-Tryptophanyl-tRNA(Trp) (R03664, EC 6.1.1.2). Catalysed by tryptophanyl-tRNA synthetase: Igag_0299.
* L-Valine => L-Valyl-tRNA(Val). ATP + L-Valine + tRNA(Val) <=> AMP + Diphosphate + L-Valyl-tRNA(Val) (R03665, EC 6.1.1.9). Catalysed by valyl-tRNA synthetase: Igag_1835.
* L-Aspartate => L-Aspartyl-tRNA(Asp). tRNA(Asp) + L-Aspartate + ATP <=> L-Aspartyl-tRNA(Asp) + Diphosphate + AMP (R05577, EC 6.1.1.23). Catalysed by nondiscriminating aspartyl-tRNA synthetase: Igag_0068.
* L-Glutamate => L-Glutamyl-tRNA(Glu). tRNA(Glu) + L-Glutamate + ATP <=> L-Glutamyl-tRNA(Glu) + Diphosphate + AMP (R05578, EC 6.1.1.17). Catalysed by glutamyl-tRNA synthetase: Igag_0204.
* L-Serine => L-Seryl-tRNA(Sec). ATP + L-Serine + tRNA(Sec) <=> AMP + Diphosphate + L-Seryl-tRNA(Sec) (R08218, EC 6.1.1.11). Catalysed by seryl-tRNA synthetase: Igag_1920.

[Other genes on the map]
* Igag_R0001: tRNA-Ala [K14218]
* Igag_R0005: tRNA-Ala [K14218]
* Igag_R0035: tRNA-Ala [K14218]
* Igag_R0012: tRNA-Arg [K14219]
* Igag_R0021: tRNA-Arg [K14219]
* Igag_R0024: tRNA-Arg [K14219]
* Igag_R0047: tRNA-Arg [K14219]
* Igag_R0052: tRNA-Arg [K14219]
* Igag_R0038: tRNA-Asn [K14220]
* Igag_R0049: tRNA-Asp [K14221]
* Igag_R0009: tRNA-Cys [K14222]
* Igag_R0013: tRNA-Gln [K14223]
* Igag_R0039: tRNA-Gln [K14223]
* Igag_R0015: tRNA-Glu [K14224]
* Igag_R0040: tRNA-Glu [K14224]
* Igag_R0022: tRNA-Gly [K14225]
* Igag_R0045: tRNA-Gly [K14225]
* Igag_R0051: tRNA-Gly [K14225]
* Igag_R0002: tRNA-His [K14226]
* Igag_R0031: tRNA-Ile [K14227]
* Igag_R0011: tRNA-Leu [K14228]
* Igag_R0016: tRNA-Leu [K14228]
* Igag_R0019: tRNA-Leu [K14228]
* Igag_R0020: tRNA-Leu [K14228]
* Igag_R0030: tRNA-Leu [K14228]
* Igag_R0026: tRNA-Lys [K14229]
* Igag_R0043: tRNA-Lys [K14229]
* Igag_R0003: tRNA-Met [K14230]
* Igag_R0029: tRNA-Met [K14230]
* Igag_R0044: tRNA-Met [K14230]
* Igag_R0008: tRNA-Phe [K14231]
* Igag_R0028: tRNA-Pro [K14232]
* Igag_R0042: tRNA-Pro [K14232]
* Igag_R0014: tRNA-Ser [K14233]
* Igag_R0025: tRNA-Ser [K14233]
* Igag_R0032: tRNA-Ser [K14233]
* Igag_R0033: tRNA-Ser [K14233]
* Igag_R0004: tRNA-Thr [K14234]
* Igag_R0027: tRNA-Thr [K14234]
* Igag_R0041: tRNA-Thr [K14234]
* Igag_R0023: tRNA-Trp [K14235]
* Igag_R0046: tRNA-Tyr [K14236]
* Igag_R0006: tRNA-Val [K14237]
* Igag_R0010: tRNA-Val [K14237]
* Igag_R0018: tRNA-Val [K14237]

The pathway described above: Aminoacyl-tRNA biosynthesis - Ignisphaera aggregans
KEGG pathway iag00970
Class: Genetic Information Processing > Translation
